Nitrogen metabolism - Anguilla rostrata (American eel)
KEGG pathway arot00910
Organism: Anguilla rostrata (American eel) (Eukaryotes > Animals > Fishes > other Teleostei)
Genes are placed on KEGG's reference pathway by orthology. The organism may not use every step.
Class: Metabolism > Energy metabolism

The biological process of the nitrogen cycle is a complex interplay among different microorganisms catalyzing different reactions, where nitrogen is found in various oxidation states ranging from +5 in nitrate to -3 in ammonia. The core nitrogen cycle involves four reduction pathways and two oxidation pathways. Nitrogen fixation is the process of reducing atmospheric molecular nitrogen to ammonia, a biologically useful reduced form incorporated into amino acids and other vital compounds. The ability of fixing atmospheric nitrogen by the nitrogenase enzyme complex is present in restricted prokaryotes (diazotrophs). The other reduction pathways are assimilatory nitrate reduction and dissimilatory nitrate reduction both for conversion to ammonia, and denitrification. Denitrification is a respiration in which nitrate or nitrite is reduced as a terminal electron acceptor under low oxygen or anoxic conditions, producing gaseous nitrogen compounds (N2, NO and N2O) to the atmosphere. The two oxidation pathways are nitrification and anaerobic ammonium oxidation (anammox). Nitrification is the oxidation of ammonia (NH3) with oxygen into nitrite followed by the oxidation of nitrite into nitrate. The first step is performed by ammonia-oxidizing microorganisms (e.g., Nitrosomonas and Nitrosococcus) and the second step by nitrite-oxidizing microorganisms (e.g., Nitrobacter). Anammox is a biochemical process of oxidizing ammonium (NH4+) into dinitrogen gas (N2) using nitrite as an electron acceptor. It occurs in the anammoxosome, a membrane bound compartment inside the cytoplasm, of anammox bacteria (e.g., Planctomycetes).

Reactions
  Ammonia => Carbamoyl phosphate. 2 ATP + Ammonia + CO2 + H2O <=> 2 ADP + Orthophosphate + Carbamoyl phosphate (R00149, EC 6.3.4.16). Catalysed by carbamoyl-phosphate synthase (ammonia): cps1 (135251771).
  Ammonia => L-Glutamine. ATP + L-Glutamate + Ammonia <=> ADP + Orthophosphate + L-Glutamine (R00253, EC 6.3.1.2). Catalysed by glutamine synthetase: 135239789, glulb (135252491), glula (135258359).
  L-Glutamate <=> Ammonia. L-Glutamate + NAD+ + H2O <=> 2-Oxoglutarate + Ammonia + NADH + H+ (R00243, EC 1.4.1.3). Catalysed by glutamate dehydrogenase (NAD(P)+): 135244585, glud1b (135247492).
  L-Glutamate <=> Ammonia. L-Glutamate + NADP+ + H2O <=> 2-Oxoglutarate + Ammonia + NADPH + H+ (R00248, EC 1.4.1.3). Catalysed by glutamate dehydrogenase (NAD(P)+): 135244585, glud1b.
  CO2 => HCO3-. HCO3- + H+ <=> CO2 + H2O (R10092, EC 4.2.1.1). Catalysed by carbonic anhydrase 2: 135253904, cahz (135260857); carbonic anhydrase 4: 135236462, 135249199.
